Organism: Selaginella moellendorffii

Inferred computationally, by protein orthology, from the curated rice pathway; names of forms and residue numbers follow that pathway's proteins.

Steps, following the curated links (steps without a link are placed after those that make their inputs):

Reaction 1: Phenylalanine ammonia-lyase
Inputs: L-Phe
Outputs: NH3 + trans-cinnamate
Takes place in: cytosol
Catalyst: Homologues of phenylalanine ammonia-lyase (LOC_OS04G43760.1), phenylalanine ammonia-lyase activity (EC 4.3.1.24)
Where:
  L-Phe = L-phenylalanine zwitterion
  trans-cinnamate = trans-cinnamic acid
  Homologues of phenylalanine ammonia-lyase (LOC_OS04G43760.1) = any of PAL3-1, PAL2-2, PAL3-2a, PAL4-2, PAL3-2b, PAL2-1, PAL4-1
Leads to: step 2

Reaction 2: Trans-cinnamate 4-monooxygenase
Inputs: trans-cinnamate + O2 + NADPH + H+
Outputs: H2O + NADP+ + 4-coumarate
Takes place in: cytosol
Catalyst: Homologues of cytochrome P450 (LOC_OS05G25640.1), trans-cinnamate 4-monooxygenase activity (EC 1.14.14.91)
Where:
  4-coumarate = trans-4-coumaric acid
  Homologues of cytochrome P450 (LOC_OS05G25640.1) = any of C4H1-1, C4H1-2

Reaction 3: ferulate+coenzyme A+ATP->feruloyl-CoA+AMP+diphosphate
Inputs: ATP + CoA-SH + ferulate
Outputs: AMP + PPi + feruloyl-CoA
Takes place in: cytosol
Catalyst: Homologues of 4 coumarate-CoA ligase like 1 (LOC_OS08G14760.1), CoA-ligase activity
Where:
  CoA-SH = coenzyme A(4-)
  ferulate = trans-ferulic acid
  feruloyl-CoA = trans-feruloyl-CoA
  Homologues of 4 coumarate-CoA ligase like 1 (LOC_OS08G14760.1) = any of LOC9659023, SELMODRAFT_232017, 4CL1-2, 4CL1-1, SELMODRAFT_234540, LOC9636831, LOC9660108

Reaction 4: caffeate+coenzyme A+ATP->caffeoyl-CoA+AMP+diphosphate
Inputs: ATP + CoA-SH + caffeate
Outputs: AMP + PPi + caffeoyl-CoA
Takes place in: cytosol
Catalyst: Homologues of 4 coumarate-CoA ligase like 1 (LOC_OS08G14760.1), CoA-ligase activity
Where:
  caffeate = cis-caffeic acid

Members (16): 4CL1-1, 4CL1-2, C4H1-1, C4H1-2, LOC9636831, LOC9659023, LOC9660108, PAL2-1, PAL2-2, PAL3-1, PAL3-2a, PAL3-2b, PAL4-1, PAL4-2, SELMODRAFT_232017, SELMODRAFT_234540

Pathway: Suberin biosynthesis
Plant Reactome R-SMO-1119418; GO: suberin biosynthetic process (GO:0010345)

Parent pathway: Secondary metabolism